Organism: Zea mays M37W
Source: MaizeGDB_E2P2_M37W E2P2 pathway table (computationally predicted pathway/genome database)

Steps:
1. L-glutamate + H2O + NAD+ => 2-oxoglutarate + ammonium + NADH + H+ (EC 1.4.1.2)
   enzyme: glutamate dehydrogenase, encoded by Zm00032ab062890

Genes (1): Zm00032ab062890

Pathway name: L-glutamate degradation I

Identifier: GLUTAMATE-DEG1-PWY
Synonyms: GDH shunt
Pathway class: L-glutamate Degradation
Evidence in the reference record: computational

Summary (from the reference record of this pathway):
Plants have evolved to capture available carbon and nitrogen and to maintain the balance of the two to meet different needs of cells for carbon and nitrogen compounds. The ammonia assimilation cycle, involving glutamine synthetase and glutamate synthase, and the glutamate dehydrogenase shunt (GDH shunt) play important roles in the maintenance of carbon and nitrogen balance. The former stores extra nitrogen in the form of glutamate, the latter returns carbons in the amino acid back to carbon metabolism. Under severe carbon shortage conditions, glutamate is converted to 2-oxoglutarate via the GDH shunt. 2-oxoglutarate then enters the TCA cycle and carbon metabolism. Plants lacking the capability of operating the GDH shunt, such as the glutamate dehydrogenase null mutants, have inhibited growth, especially under stress when carbon metabolism is in intense demand[PMID 8643469]. The GDH shunt is also thought to provide a means in maintaining the internal glutamate concentration which was shown remarkably constant in Arabidopsis leaves. The only enzyme involved in the GDH shunt, glutamate dehydrogenase, is NADH-dependent and is located in the mitochondria.
